Organism: Winogradskyella endarachnes. Proteins placed by automatic annotation (unreviewed entries).

Sub-pathway: IMP from 5-formamido-1-(5-phospho-D-ribosyl)imidazole-4-carboxamide
Step 1 of 1: IMP cyclohydrolase (EC 3.5.4.10); phosphoribosylaminoimidazolecarboxamide formyltransferase (EC 2.1.2.3). Genes: purH (GN138_05975, A0A6L6U6U8)
  IMP + H2O = 5-formamido-1-(5-phospho-D-ribosyl)imidazole-4-carboxamide [RHEA:18445]
  (6R)-10-formyltetrahydrofolate + 5-amino-1-(5-phospho-beta-D-ribosyl)imidazole-4-carboxamide = 5-formamido-1-(5-phospho-D-ribosyl)imidazole-4-carboxamide + (6S)-5,6,7,8-tetrahydrofolate [RHEA:22192]

Sub-pathway: N(1)-(5-phospho-D-ribosyl)glycinamide from 5-phospho-alpha-D-ribose 1-diphosphate
Step 2 of 2: phosphoribosylamine--glycine ligase (EC 6.3.4.13). Genes: purD (GN138_11395, A0A6L6UDR4)
  5-phospho-beta-D-ribosylamine + glycine + ATP = N(1)-(5-phospho-beta-D-ribosyl)glycinamide + ADP + phosphate + H(+) [RHEA:17453]

Sub-pathway: N(2)-formyl-N(1)-(5-phospho-D-ribosyl)glycinamide from N(1)-(5-phospho-D-ribosyl)glycinamide (10-formyl THF route)
Step 1 of 1: phosphoribosylglycinamide formyltransferase 1 (EC 2.1.2.2). Genes: GN138_12215 (A0A6L6UE49)
  N(1)-(5-phospho-beta-D-ribosyl)glycinamide + (6R)-10-formyltetrahydrofolate = N(2)-formyl-N(1)-(5-phospho-beta-D-ribosyl)glycinamide + (6S)-5,6,7,8-tetrahydrofolate + H(+) [RHEA:15053]

Sub-pathway: 5-amino-1-(5-phospho-D-ribosyl)imidazole from N(2)-formyl-N(1)-(5-phospho-D-ribosyl)glycinamide
Step 1 of 2: phosphoribosylformylglycinamidine synthase (EC 6.3.5.3). Genes: purL (GN138_07145, A0A6L6U7F4)
  N(2)-formyl-N(1)-(5-phospho-beta-D-ribosyl)glycinamide + L-glutamine + ATP + H2O = 2-formamido-N(1)-(5-O-phospho-beta-D-ribosyl)acetamidine + L-glutamate + ADP + phosphate + H(+) [RHEA:17129]
Step 2 of 2: phosphoribosylformylglycinamidine cyclo-ligase (EC 6.3.3.1). Genes: GN138_06355 (A0A6L6U7S2)
  2-formamido-N(1)-(5-O-phospho-beta-D-ribosyl)acetamidine + ATP = 5-amino-1-(5-phospho-beta-D-ribosyl)imidazole + ADP + phosphate + H(+) [RHEA:23032]

Sub-pathway: 5-amino-1-(5-phospho-D-ribosyl)imidazole-4-carboxylate from 5-amino-1-(5-phospho-D-ribosyl)imidazole (N5-CAIR route)
Step 1 of 2: 5-(carboxyamino)imidazole ribonucleotide synthase (EC 6.3.4.18). Genes: purK (GN138_14005, A0A6L6UDE9)
  5-amino-1-(5-phospho-beta-D-ribosyl)imidazole + hydrogencarbonate + ATP = 5-carboxyamino-1-(5-phospho-D-ribosyl)imidazole + ADP + phosphate + 2 H(+) [RHEA:19317]
Step 2 of 2: 5-(carboxyamino)imidazole ribonucleotide mutase (EC 5.4.99.18). Genes: purE (GN138_14010, A0A6L6UFK5)
  5-carboxyamino-1-(5-phospho-D-ribosyl)imidazole + H(+) = 5-amino-1-(5-phospho-D-ribosyl)imidazole-4-carboxylate [RHEA:13193]

Sub-pathway: 5-amino-1-(5-phospho-D-ribosyl)imidazole-4-carboxamide from 5-amino-1-(5-phospho-D-ribosyl)imidazole-4-carboxylate
Step 1 of 2: phosphoribosylaminoimidazolesuccinocarboxamide synthase (EC 6.3.2.6). Genes: purC (GN138_03185, A0A6L6U5Q3)
  5-amino-1-(5-phospho-D-ribosyl)imidazole-4-carboxylate + L-aspartate + ATP = (2S)-2-[5-amino-1-(5-phospho-beta-D-ribosyl)imidazole-4-carboxamido]succinate + ADP + phosphate + 2 H(+) [RHEA:22628]
Step 2 of 2: adenylosuccinate lyase (EC 4.3.2.2). Genes: purB (GN138_07425, A0A6L6U7H9)
  (2S)-2-[5-amino-1-(5-phospho-beta-D-ribosyl)imidazole-4-carboxamido]succinate = 5-amino-1-(5-phospho-beta-D-ribosyl)imidazole-4-carboxamide + fumarate [RHEA:23920]
  N(6)-(1,2-dicarboxyethyl)-AMP = fumarate + AMP [RHEA:16853]

Sub-pathway: formate from 10-formyl-5,6,7,8-tetrahydrofolate
Step 1 of 1: formyltetrahydrofolate deformylase (EC 3.5.1.10). Genes: purU (GN138_06405, A0A6L6U7T2)
  (6R)-10-formyltetrahydrofolate + H2O = (6S)-5,6,7,8-tetrahydrofolate + formate + H(+) [RHEA:19833]

Pathway: IMP biosynthesis via de novo pathway (purine metabolism) in Winogradskyella endarachnes.
